# Protein biosynthesis > organelle machinery > plastidial ribosome biogenesis > rRNA maturation > 23S-rRNA maturation helicase (RH39)

Organism: Physcomitrium patens
Source: MapMan bin assignment (MapMan store resource 542)

Genes assigned to this bin (1):
- pp3c22_7840v3.1

Identifier: 17.6.2.1.1
Parent bin: Protein biosynthesis > organelle machinery > plastidial ribosome biogenesis > rRNA maturation
